Pentose phosphate pathway in Eudyptes chrysocome

Class: Carbohydrate degradation. Proteins placed by automatic annotation (unreviewed entries).

Sub-pathway: D-glyceraldehyde 3-phosphate and beta-D-fructose 6-phosphate from D-ribose 5-phosphate and D-xylulose 5-phosphate (non-oxidative stage)
Step 2 of 3: transaldolase (EC 2.2.1.2). Genes: Taldo1 (FQV12_0009235, A0A8J4NRD3)
  D-sedoheptulose 7-phosphate + D-glyceraldehyde 3-phosphate = D-erythrose 4-phosphate + beta-D-fructose 6-phosphate [RHEA:17053]

Sub-pathway: D-ribulose 5-phosphate from D-glucose 6-phosphate (oxidative stage)
Step 2 of 3: 6-phosphogluconolactonase (EC 3.1.1.31). Genes: PGLS (FQV12_0014850, A0A8J4L0J1)
  6-phospho-D-glucono-1,5-lactone + H2O = 6-phospho-D-gluconate + H(+) [RHEA:12556]
Step 2 of 3: 6-phosphogluconolactonase (EC 3.1.1.31); glucose-6-phosphate dehydrogenase (NADP(+)) (EC 1.1.1.49); glucose-6-phosphate dehydrogenase [NAD(P)(+)] (EC 1.1.1.363); glucose 1-dehydrogenase [NAD(P)(+)] (EC 1.1.1.47). Genes: H6PD (FQV12_0010592, A0A8J4NQF5)
  6-phospho-D-glucono-1,5-lactone + H2O = 6-phospho-D-gluconate + H(+) [RHEA:12556]
  D-glucose 6-phosphate + NADP(+) = 6-phospho-D-glucono-1,5-lactone + NADPH + H(+) [RHEA:15841]
  D-glucose 6-phosphate + NAD(+) = 6-phospho-D-glucono-1,5-lactone + NADH + H(+) [RHEA:38215]
  D-glucosamine 6-phosphate + NADP(+) = 2-amino-2-deoxy-6-phospho-D-glucono-1,5-lactone + NADPH + 2 H(+) [RHEA:62088]
  D-galactose 6-phosphate + NAD(+) = 6-phospho-D-galactono-1,5-lactone + NADH + H(+) [RHEA:62076]
  D-glucose 6-sulfate + NADP(+) = 6-sulfo-D-glucono-1,5-lactone + NADPH + H(+) [RHEA:62080]
  D-galactose 6-phosphate + NADP(+) = 6-phospho-D-galactono-1,5-lactone + NADPH + H(+) [RHEA:62072]
  2-deoxy-D-glucose 6-phosphate + NAD(+) = 2-deoxy-6-phospho-D-glucono-1,5-lactone + NADH + H(+) [RHEA:62064]
  2-deoxy-D-glucose 6-phosphate + NADP(+) = 2-deoxy-6-phospho-D-glucono-1,5-lactone + NADPH + H(+) [RHEA:62068]
  D-glucose + NAD(+) = D-glucono-1,5-lactone + NADH + H(+) [RHEA:14293]
  D-glucose + NADP(+) = D-glucono-1,5-lactone + NADPH + H(+) [RHEA:14405]
Step 3 of 3: phosphogluconate dehydrogenase (NADP(+)-dependent, decarboxylating) (EC 1.1.1.44). Genes: PGD (FQV12_0010580, A0A8J4NQC2)
  6-phospho-D-gluconate + NADP(+) = D-ribulose 5-phosphate + CO2 + NADPH [RHEA:10116]

Not placed at a step:
Other members. Genes: RPIA (FQV12_0006871, A0A8J4KJP0)
